Organism: Extensimonas vulgaris. Proteins placed by automatic annotation (unreviewed entries).

Member: anhydro-N-acetylmuramic acid kinase (EC 2.7.1.170). Genes: anmK (DFR45_11053, A0A369AG74)
  1,6-anhydro-N-acetyl-beta-muramate + ATP + H2O = N-acetyl-D-muramate 6-phosphate + ADP + H(+) [RHEA:24952]
Member: UDP-N-acetylmuramate L-alanyl-gamma-D-glutamyl-meso-2,6-diaminoheptanedioate ligase (EC 6.3.2.45). Genes: mpl (DFR45_102374, A0A369ANK7)
  UDP-N-acetyl-alpha-D-muramate + L-alanyl-gamma-D-glutamyl-meso-2,6-diaminopimelate + ATP = UDP-N-acetyl-alpha-D-muramoyl-L-alanyl-gamma-D-glutamyl-meso-2,6-diaminopimelate + ADP + phosphate + H(+) [RHEA:29563]
Other members. Genes: nagZ (DFR45_104118, A0A369AKZ8)

Pathway: peptidoglycan recycling (cell wall biogenesis) in Extensimonas vulgaris.
